MAPK signaling pathway - fly - Tetraodon nigroviridis (spotted green pufferfish)
KEGG pathway tng04013
Organism: Tetraodon nigroviridis (spotted green pufferfish) (Eukaryotes > Animals > Fishes > other Teleostei)
Derived from the reference map by orthology, which does not show that the pathway is active here.
Only part of this genome's gene assignments is listed here.
Class: Environmental Information Processing > Signal transduction

The mitogen-activated protein kinase (MAPK) signaling cascades that are highly conserved from yeast to mammals use protein phosphorylation to convey signals intracellularly, and play a crucial role in mitosis, apoptosis, motility and metabolism. In fruit fly, three major classes of MAPK pathways have been distinguished with little or no redundancy, including extracellular signal-regulated kinase (ERK) / Rolled, c-Jun N-terminal kinase (JNK) / Bsk, and p38 kinase. Signals from growth factors or mitogens are dominantly transduced by the ERK pathway, whereas the JNK and p38 pathways are activated mostly by environmental stresses. The MAPK signaling cascades are typically linked to regulation of gene expression, because transcription factors are often the targets of regulatory phosphorylation events.

Interactions and regulation (reference wiring, genes placed by orthology):
* Key: -> activation, -| inhibition, => induced expression, =| repressed expression, --- binding, -+- dissociation, ..> indirect effect, -/- lost interaction, ... state change.
* GSTEN00028720G001 [RASA1] -| GSTEN00022812G001 [KRAS]
* GSTEN00022812G001 [KRAS] -> GSTEN00013902G001 [BRAF]
* GSTEN00013902G001 [BRAF] --- GSTEN00006809G001 [YWHAB_Q_Z] group (GSTEN00006809G001 [YWHAB_Q_Z], GSTEN00006810G001 [YWHAB_Q_Z], GSTEN00017376G001 [YWHAB_Q_Z], GSTEN00024898G001 [YWHAB_Q_Z], GSTEN00033230G001 [YWHAB_Q_Z])
* GSTEN00013902G001 [BRAF] phosphorylates GSTEN00016020G001 [MAP2K1]
* GSTEN00016020G001 [MAP2K1] phosphorylates GSTEN00021811G001 [ERK]/GSTEN00028566G001 [ERK]
* GSTEN00021811G001 [ERK]/GSTEN00028566G001 [ERK] -| GSTEN00003560G001 [GRO] group (GSTEN00003560G001 [GRO], GSTEN00016046G001 [GRO], GSTEN00018114G001 [GRO], GSTEN00028784G001 [GRO], GSTEN00028785G001 [GRO]) (phosphorylation)
* GSTEN00021811G001 [ERK]/GSTEN00028566G001 [ERK] phosphorylates GSTEN00009720G001 [ETS1]/GSTEN00019558G001 [ETS1]
* GSTEN00009720G001 [ETS1]/GSTEN00019558G001 [ETS1] => GSTEN00030367G001 [PROX1]
* GSTEN00003560G001 [GRO] group =| GSTEN00023098G001 [NR2E1]
* GSTEN00020571G001 [PTPN11]/GSTEN00025284G001 [PTPN11] -> GSTEN00006471G001 [GRB2]
* GSTEN00006471G001 [GRB2] -> GSTEN00008944G001 [SOS]/GSTEN00018287G001 [SOS]/GSTEN00035791G001 [SOS]
* GSTEN00008944G001 [SOS]/GSTEN00018287G001 [SOS]/GSTEN00035791G001 [SOS] -> GSTEN00022812G001 [KRAS]
* GSTEN00004657G001 [PPP2C]/GSTEN00029892G001 [PPP2C]/GSTEN00034910G001 [PPP2C] dephosphorylates GSTEN00029053G001 [KSR2] and GSTEN00013902G001 [BRAF]
* GSTEN00029053G001 [KSR2] --- GSTEN00006809G001 [YWHAB_Q_Z] group
* GSTEN00006442G001 [SIAH1] -> GSTEN00003771G001 [UBE2D] group (GSTEN00003771G001 [UBE2D], GSTEN00009663G001 [UBE2D], GSTEN00011922G001 [UBE2D], GSTEN00019941G001 [UBE2D], GSTEN00031579G001 [UBE2D])
* GSTEN00009736G001 [RAC1]/GSTEN00024153G001 [RAC1] -> GSTEN00012718G001 [TNIK]; GSTEN00035806G001 [MAP3K9]
* GSTEN00012718G001 [TNIK] phosphorylates GSTEN00035806G001 [MAP3K9] and GSTEN00010129G001 [MAP3K7]
* GSTEN00012718G001 [TNIK] --- GSTEN00018197G001 [TRAF6]
* GSTEN00018197G001 [TRAF6] --- GSTEN00010129G001 [MAP3K7]
* GSTEN00010129G001 [MAP3K7] phosphorylates GSTEN00026353G001 [MAP2K7] and GSTEN00021246G001 [MAP2K4]/GSTEN00021736G001 [MAP2K4]
* GSTEN00021246G001 [MAP2K4]/GSTEN00021736G001 [MAP2K4] phosphorylates GSTEN00014434G001 [JNK]/GSTEN00019882G001 [JNK]/GSTEN00030625G001 [JNK]
* GSTEN00014434G001 [JNK]/GSTEN00019882G001 [JNK]/GSTEN00030625G001 [JNK] phosphorylates GSTEN00013845G001 [JUN]/GSTEN00015028G001 [JUN]/GSTEN00020512G001 [JUN]
* GSTEN00026353G001 [MAP2K7] phosphorylates GSTEN00014434G001 [JNK]/GSTEN00019882G001 [JNK]/GSTEN00030625G001 [JNK]
* GSTEN00035806G001 [MAP3K9] phosphorylates GSTEN00026353G001 [MAP2K7]
* GSTEN00009552G001 [PPM1B]/GSTEN00014338G001 [PPM1B] -| GSTEN00035806G001 [MAP3K9]; GSTEN00010129G001 [MAP3K7] (dephosphorylation)
* GSTEN00013845G001 [JUN]/GSTEN00015028G001 [JUN]/GSTEN00020512G001 [JUN] => GSTEN00031991G001 [BMP4]; GSTEN00004471G001 [PFN]/GSTEN00007244G001 [PFN]/GSTEN00014951G001 [PFN]; GSTEN00030399G001 [DUSP10]
* GSTEN00030399G001 [DUSP10] -| GSTEN00014434G001 [JNK]/GSTEN00019882G001 [JNK]/GSTEN00030625G001 [JNK] (dephosphorylation)
* GSTEN00005703G001 [CYLD] group (GSTEN00005703G001 [CYLD], GSTEN00007150G001 [CYLD], GSTEN00007275G001 [CYLD], GSTEN00014051G001 [CYLD]) -> GSTEN00018197G001 [TRAF6]
* GSTEN00003790G001 [MAP3K7IP2] --- GSTEN00018197G001 [TRAF6]; GSTEN00010129G001 [MAP3K7]
* GSTEN00031991G001 [BMP4] -> GSTEN00017232G001 [BMPR1B]/GSTEN00029389G001 [BMPR1B]
* GSTEN00017232G001 [BMPR1B]/GSTEN00029389G001 [BMPR1B] ..> GSTEN00001777G001 [P38] group (GSTEN00001777G001 [P38], GSTEN00006610G001 [P38], GSTEN00013269G001 [P38], GSTEN00013270G001 [P38], GSTEN00015915G001 [P38], GSTEN00020585G001 [P38], GSTEN00028159G001 [P38])
* GSTEN00001777G001 [P38] group => GSTEN00026874G001 [TBX2] (indirect effect)

Genes:
* GSTEN00009720G001: unnamed protein product [K02678]
* GSTEN00019558G001: unnamed protein product [K02678]
* GSTEN00008944G001: unnamed protein product [K03099]
* GSTEN00018287G001: unnamed protein product [K03099]
* GSTEN00035791G001: unnamed protein product [K03099]
* GSTEN00018197G001: unnamed protein product [K03175; EC 2.3.2.27]
* GSTEN00028720G001: unnamed protein product [K04352]
* GSTEN00025328G001: unnamed protein product [K04361; EC 2.7.10.1]
* GSTEN00025331G001: unnamed protein product [K04361; EC 2.7.10.1]
* GSTEN00027642G001: unnamed protein product [K04361; EC 2.7.10.1]
* GSTEN00006471G001: unnamed protein product [K04364]
* GSTEN00013902G001: unnamed protein product [K04365; EC 2.7.11.1]
* GSTEN00016020G001: unnamed protein product [K04368; EC 2.7.12.2]
* GSTEN00021811G001: unnamed protein product [K04371; EC 2.7.11.24]
* GSTEN00028566G001: unnamed protein product [K04371; EC 2.7.11.24]
* GSTEN00004657G001: unnamed protein product [K04382; EC 3.1.3.16]
* GSTEN00029892G001: unnamed protein product [K04382; EC 3.1.3.16]
* GSTEN00034910G001: unnamed protein product [K04382; EC 3.1.3.16]
* GSTEN00009736G001: unnamed protein product [K04392]
* GSTEN00024153G001: unnamed protein product [K04392]
* GSTEN00003790G001: unnamed protein product [K04404]
* GSTEN00035806G001: unnamed protein product [K04417; EC 2.7.11.25]
* GSTEN00035416G001: unnamed protein product [K04426; EC 2.7.11.25]
* GSTEN00010129G001: unnamed protein product [K04427; EC 2.7.11.25]
* GSTEN00030726G001: unnamed protein product [K04428; EC 2.7.11.25]
* GSTEN00021246G001: unnamed protein product [K04430; EC 2.7.12.2]
* GSTEN00021736G001: unnamed protein product [K04430; EC 2.7.12.2]
* GSTEN00026353G001: unnamed protein product [K04431; EC 2.7.12.2]
* GSTEN00014434G001: unnamed protein product [K04440; EC 2.7.11.24]
* GSTEN00019882G001: unnamed protein product [K04440; EC 2.7.11.24]
* GSTEN00030625G001: unnamed protein product [K04440; EC 2.7.11.24]
* GSTEN00001777G001: unnamed protein product [K04441; EC 2.7.11.24]
* GSTEN00006610G001: unnamed protein product [K04441; EC 2.7.11.24]
* GSTEN00013269G001: unnamed protein product [K04441; EC 2.7.11.24]
* GSTEN00013270G001: unnamed protein product [K04441; EC 2.7.11.24]
* GSTEN00015915G001: unnamed protein product [K04441; EC 2.7.11.24]
* GSTEN00020585G001: unnamed protein product [K04441; EC 2.7.11.24]
* GSTEN00028159G001: unnamed protein product [K04441; EC 2.7.11.24]
* GSTEN00013845G001: unnamed protein product [K04448]
* GSTEN00015028G001: unnamed protein product [K04448]
* GSTEN00020512G001: unnamed protein product [K04448]
* GSTEN00009552G001: unnamed protein product [K04461; EC 3.1.3.16]
* GSTEN00014338G001: unnamed protein product [K04461; EC 3.1.3.16]
* GSTEN00003560G001: unnamed protein product [K04497]
* GSTEN00016046G001: unnamed protein product [K04497]
* GSTEN00018114G001: unnamed protein product [K04497]
* GSTEN00028784G001: unnamed protein product [K04497]
* GSTEN00028785G001: unnamed protein product [K04497]
* GSTEN00006442G001: unnamed protein product [K04506; EC 2.3.2.27]
* GSTEN00023108G001: unnamed protein product [K04564; EC 1.15.1.1]
* GSTEN00031991G001: unnamed protein product [K04662]
* GSTEN00033858G001: unnamed protein product [K05704; EC 2.7.10.2]
* GSTEN00036856G001: unnamed protein product [K05704; EC 2.7.10.2]
* GSTEN00004471G001: unnamed protein product [K05759]
* GSTEN00007244G001: unnamed protein product [K05759]
* GSTEN00014951G001: unnamed protein product [K05759]
* GSTEN00003771G001: unnamed protein product [K06689; EC 2.3.2.23]
* GSTEN00009663G001: unnamed protein product [K06689; EC 2.3.2.23]
* GSTEN00011922G001: unnamed protein product [K06689; EC 2.3.2.23]
* GSTEN00019941G001: unnamed protein product [K06689; EC 2.3.2.23]
* GSTEN00031579G001: unnamed protein product [K06689; EC 2.3.2.23]
* GSTEN00020571G001: unnamed protein product [K07293; EC 3.1.3.48]
* GSTEN00025284G001: unnamed protein product [K07293; EC 3.1.3.48]
* GSTEN00022812G001: unnamed protein product [K07827]
* GSTEN00023098G001: unnamed protein product [K08545]
* GSTEN00005703G001: unnamed protein product [K08601; EC 3.4.19.12]
* GSTEN00007150G001: unnamed protein product [K08601; EC 3.4.19.12]
* GSTEN00007275G001: unnamed protein product [K08601; EC 3.4.19.12]
* GSTEN00014051G001: unnamed protein product [K08601; EC 3.4.19.12]
* GSTEN00012718G001: unnamed protein product [K08840; EC 2.7.11.1]
* GSTEN00009143G001: unnamed protein product [K08892; EC 2.7.10.2]
* GSTEN00026874G001: unnamed protein product [K10176]
* GSTEN00025605G001: unnamed protein product [K13411; EC 1.6.3.1, 1.11.1.-]
* GSTEN00017232G001: unnamed protein product [K13578; EC 2.7.11.30]
* GSTEN00029389G001: unnamed protein product [K13578; EC 2.7.11.30]
* GSTEN00005070G001: unnamed protein product [K14290]
* GSTEN00006809G001: unnamed protein product [K16197]
* GSTEN00006810G001: unnamed protein product [K16197]
* GSTEN00017376G001: unnamed protein product [K16197]
* GSTEN00024898G001: unnamed protein product [K16197]
* GSTEN00033230G001: unnamed protein product [K16197]
* GSTEN00029053G001: unnamed protein product [K18529; EC 2.7.11.1]
* GSTEN00030367G001: unnamed protein product [K20211]
* GSTEN00030399G001: unnamed protein product [K20216; EC 3.1.3.16, 3.1.3.48]
* GSTEN00035477G001: unnamed protein product [K28209]
